One subsystem of AGORA2 Shigella flexneri 5a str M90T, a genome-scale metabolic model of Shigella flexneri 5a str M90T, version 2.01: 13 reactions and 14 genes.

1. 4-amino-5-hydroxymethyl-2-methylpyrimidine synthetase
   5-amino-1-(5-phospho-D-ribosyl)imidazole + H2O → 4-Amino-5-hydroxymethyl-2-methylpyrimidine + glycolaldehyde + 0.5 O2 + phosphate  (cytosol)
   Genes: Shigella_flexneri_5a_str_M90T__.RAST.CDS.3960
   MetaNetX MNXR80464

2. hydroxymethylpyrimidine kinase (ATP), EC 2.7.1.49
   4-Amino-5-hydroxymethyl-2-methylpyrimidine + ATP → 4-Amino-2-methyl-5-phosphomethylpyrimidine + ADP + H+  (cytosol)
   Genes: Shigella_flexneri_5a_str_M90T__.RAST.CDS.1078
   MetaNetX MNXR2985

3. phosphomethylpyrimidine kinase, EC 2.7.4.7
   4-Amino-2-methyl-5-phosphomethylpyrimidine + ATP → 2-Methyl-4-amino-5-hydroxymethylpyrimidine diphosphate + ADP  (cytosol)
   Genes: 1086030.3.2353_18.peg
   MetaNetX MNXR69768

4. thiamine-phosphate diphosphorylase, EC 2.5.1.3
   2-Methyl-4-amino-5-hydroxymethylpyrimidine diphosphate + 4-Methyl-5-(2-phosphoethyl)-thiazole + H+ → Diphosphate + Thiamin monophosphate  (cytosol)
   Genes: Shigella_flexneri_5a_str_M90T__.RAST.CDS.3961
   MetaNetX MNXR55960

5. thiamine-phosphate kinase, EC 2.7.4.16
   ATP + Thiamin monophosphate → ADP + Thiamine diphosphate  (cytosol)
   Genes: Shigella_flexneri_5a_str_M90T__.RAST.CDS.3131

6. Thiamine-phosphate diphosphorylase
   2-Methyl-4-amino-5-hydroxymethylpyrimidine diphosphate + 4-Methyl-5-[2-(phosphonooxy)ethyl]-1,3-thiazole-2-carboxylate + 2 H+ ⇌ CO2 + Diphosphate + Thiamin monophosphate  (cytosol)
   Genes: 1086030.3.4388_5.peg

7. 4-amino-2-methyl-5-phosphomethylpyrimidine synthetase
   5-amino-1-(5-phospho-D-ribosyl)imidazole + H2O + NAD+ → 4-Amino-2-methyl-5-phosphomethylpyrimidine + 2 Formate + 3 H+ + NADH  (cytosol)
   MetaNetX MNXR68362

8. 4-amino-2-methyl-5-phosphomethylpyrimidine synthetase
   5-amino-1-(5-phospho-D-ribosyl)imidazole + S-Adenosyl-L-methionine → 4-Amino-2-methyl-5-phosphomethylpyrimidine + carbon monoxide + 5-Deoxyadenosine + Formate + 2 H+ + L-methionine  (cytosol)
   Genes: 1086030.3.4389_16.peg

9. hydroxyethylthiazole kinase, EC 2.7.1.50
   4-Methyl-5-(2-hydroxyethyl)-thiazole + ATP → 4-Methyl-5-(2-phosphoethyl)-thiazole + ADP + H+  (cytosol)
   Genes: Shigella_flexneri_5a_str_M90T__.RAST.CDS.1077
   MetaNetX MNXR2946

10. tRNA uracil 4-sulfurtransferase
   Adenylyl-[ThiS protein] + S-sulfanylcysteine-[IscS protein] + NADPH ⇌ AMP + HS-[IscS protein] + NADP+ + Thiocarboxy-[ThiS protein]  (cytosol)
   Genes: 1086030.3.414_15.peg

11. Thiazole synthase
   1-deoxy-D-xylulose 5-phosphate + Iminoglycine + Thiocarboxy-[ThiS protein] ⇌ 2-[(2R,5Z)-2-Carboxy-4-methylthiazol-5(2H)-ylidene]ethyl phosphate + 2 H2O + H+ + [ThiS protein]  (cytosol)
   Genes: 1086030.3.4385.peg

12. thiazole phosphate synthesis
   ATP + L-cysteine + 1-deoxy-D-xylulose 5-phosphate + L-tyrosine → 4-Hydroxy-benzyl alcohol + 4-Methyl-5-(2-phosphoethyl)-thiazole + L-alanine + AMP + CO2 + H2O + H+ + Diphosphate  (cytosol)
   Genes: unknown genes and Shigella_flexneri_5a_str_M90T__.RAST.CDS.3963 and Shigella_flexneri_5a_str_M90T__.RAST.CDS.3962 and unknown gene and Shigella_flexneri_5a_str_M90T__.RAST.CDS.3964
   MetaNetX MNXR69971

13. thiamine kinase, EC 2.7.1.89
   ATP + Thiamin → ADP + H+ + Thiamin monophosphate  (cytosol)
   Genes: Shigella_flexneri_5a_str_M90T__.RAST.CDS.2282

Genes: Shigella_flexneri_5a_str_M90T__.RAST.CDS.3960, 1086030.3.4389_16.peg, 1086030.3.4385.peg, Shigella_flexneri_5a_str_M90T__.RAST.CDS.1077, Shigella_flexneri_5a_str_M90T__.RAST.CDS.1078, 1086030.3.2353_18.peg, 1086030.3.414_15.peg, Shigella_flexneri_5a_str_M90T__.RAST.CDS.3963, Shigella_flexneri_5a_str_M90T__.RAST.CDS.3962, Shigella_flexneri_5a_str_M90T__.RAST.CDS.3964, Shigella_flexneri_5a_str_M90T__.RAST.CDS.2282, Shigella_flexneri_5a_str_M90T__.RAST.CDS.3131, Shigella_flexneri_5a_str_M90T__.RAST.CDS.3961, 1086030.3.4388_5.peg

Subsystem: Thiamine metabolism